Arginine and proline metabolism in cyanobacterium PCC 7702
Subsystem of EMBL GEMs cyanobacterium PCC 7702, a genome-scale metabolic model of cyanobacterium PCC 7702. It holds 27 reactions and 26 genes.
The model file names no subsystems; reactions are grouped by the subsystem or pathway that their identifiers have in BiGG, VMH, KEGG or MetaCyc, so a group may be only a fragment of its pathway.

reaction | equation | compartment | EC | gene rule | PMID
Acetylornithine transaminase | N2-Acetyl-L-ornithine + 2-Oxoglutarate <-> N-Acetyl-L-glutamate 5-semialdehyde + L-Glutamate | cytosol | 2.6.1.11 | WP_017319938.1 or WP_017321109.1 | -
N-acetyl-g-glutamyl-phosphate reductase | N-Acetyl-L-glutamate 5-semialdehyde + NADP+ + Phosphate <-> N-Acetyl-L-glutamyl 5-phosphate + H+ + NADPH | cytosol | 1.2.1.38 | WP_017319828.1 | -
N-acetylornithine deacetylase | N-Acetyl-L-glutamate 5-semialdehyde + H2O -> Acetate + L-Glutamate 5-semialdehyde | cytosol | - | - | -
L-glutamate 5-semialdehyde dehydratase (spontaneous) | L-Glutamate 5-semialdehyde -> 1-Pyrroline-5-carboxylate + H+ + H2O | cytosol | - | none (spontaneous) | -
1-pyrroline-5-carboxylate dehydrogenase | 1-Pyrroline-5-carboxylate + 2 H2O + NAD+ -> L-Glutamate + H+ + NADH | cytosol | 1.5.1.12 | WP_038315677.1 | -
N-acetylglutamate synthase | Acetyl-CoA + L-Glutamate -> N-Acetyl-L-glutamate + CoA + H+ | cytosol | 2.3.1.1 | WP_017323687.1 | -
Acetylglutamate kinase | N-Acetyl-L-glutamate + ATP -> N-Acetyl-L-glutamyl 5-phosphate + ADP | cytosol | 2.7.2.8 | WP_017322760.1 | -
Glutamate 5-kinase | ATP + L-Glutamate -> ADP + L-Glutamate 5-phosphate | cytosol | 2.7.2.11 | WP_017323125.1 | -
Glutamate-5-semialdehyde dehydrogenase | L-Glutamate 5-phosphate + H+ + NADPH -> L-Glutamate 5-semialdehyde + NADP+ + Phosphate | cytosol | 1.2.1.41 | WP_017319594.1 or WP_017320205.1 | -
Pyrroline-5-carboxylate reductase | 1-Pyrroline-5-carboxylate + 2 H+ + NADPH -> NADP+ + L-Proline | cytosol | 1.5.1.2 | WP_026101539.1 | -
Proline dehydrogenase | FAD + L-Proline -> 1-Pyrroline-5-carboxylate + FADH2 + H+ | cytosol | 1.5.99.8 | WP_038315677.1 | -
Pyrroline-5-carboxylate reductase(nadh) | 1-Pyrroline-5-carboxylate + 2 H+ + NADH -> NAD+ + L-Proline | cytosol | 1.5.99.8 | WP_026101539.1 | -
Adenosylmethionine decarboxylase | S-Adenosyl-L-methionine + H+ -> S-Adenosylmethioninamine + CO2 | cytosol | 4.1.1.50 | WP_026101312.1 | -
Spermidine synthase | S-Adenosylmethioninamine + Putrescine -> 5-Methylthioadenosine + H+ + Spermidine | cytosol | 2.5.1.16 | - | -
5  methylthioadenosine phosphorylase | 5-Methylthioadenosine + Phosphate -> Adenine + 5-Methylthio-5-deoxy-D-ribose 1-phosphate | cytosol | 2.4.2.28 | WP_017320108.1 | -
5-methylthioribose-1-phosphate isomerase | 5-Methylthio-5-deoxy-D-ribose 1-phosphate <-> 5-Methylthio-5-deoxy-D-ribulose 1-phosphate | cytosol | 5.3.1.23 | WP_020480007.1 | -
5-Methylthio-5-deoxy-D-ribulose 1-phosphate dehydratase | 5-Methylthio-5-deoxy-D-ribulose 1-phosphate -> H2O + 2,3-diketo-5-methylthio-1-phosphopentane | cytosol | 4.2.1.109 | WP_017322926.1 | -
Carbamoyl-phosphate synthase (glutamine-hydrolysing) | 2 ATP + L-Glutamine + H2O + Bicarbonate -> 2 ADP + Carbamoyl phosphate + L-Glutamate + 2 H+ + Phosphate | cytosol | 6.3.5.5 | WP_017319944.1 and WP_017320558.1 | -
Ornithine carbamoyltransferase | Carbamoyl phosphate + Ornithine <-> L-Citrulline + H+ + Phosphate | cytosol | 2.1.3.3 | WP_017320081.1 | -
Argininosuccinate synthase | L-Aspartate + ATP + L-Citrulline -> AMP + N(omega)-(L-Arginino)succinate + H+ + Diphosphate | cytosol | 6.3.4.5 | WP_017319664.1 | -
Argininosuccinate lyase | N(omega)-(L-Arginino)succinate <-> L-Arginine + Fumarate | cytosol | 4.3.2.1 | WP_017322800.1 | -
Arginine decarboxylase | L-Arginine + H+ -> Agmatine + CO2 | cytosol | 4.1.1.19 | WP_017322815.1 | -
Agmatinase | Agmatine + H2O -> Putrescine + Urea | cytosol | 3.5.3.11 | WP_017319759.1 or WP_017322202.1 | -
Putrescine Transaminase | 2-Oxoglutarate + Putrescine -> 4-Aminobutanal + L-Glutamate | cytosol | 2.6.1.82 | - | -
Aminobutyraldehyde dehydrogenase | 4-Aminobutanal + H2O + NAD+ -> 4-Aminobutanoate + 2 H+ + NADH | cytosol | 1.2.1.3 | WP_017321468.1 | -
4-aminobutyrate transaminase | 4-Aminobutanoate + 2-Oxoglutarate -> L-Glutamate + Succinic semialdehyde | cytosol | 2.6.1.19 | WP_017319938.1 or WP_017320214.1 or WP_017321109.1 | -
Succinate-semialdehyde dehydrogenase (NADP) | H2O + NADP+ + Succinic semialdehyde -> 2 H+ + NADPH + Succinate | cytosol | 1.2.1.79 | WP_017321444.1 or WP_017323364.1 | -

Genes: WP_017319938.1, WP_017320214.1, WP_017321109.1, WP_017321468.1, WP_017322760.1, WP_017323687.1, WP_026101312.1, WP_017319759.1, WP_017322202.1, WP_017319828.1, WP_017322815.1, WP_017322800.1, WP_017319664.1, WP_017319944.1, WP_017320558.1, WP_017319594.1, WP_017320205.1, WP_017323125.1, WP_017322926.1, WP_017320108.1, WP_020480007.1, WP_017320081.1, WP_038315677.1, WP_026101539.1, WP_017321444.1, WP_017323364.1